Atp23
Organism: Mus musculus (translated from human by orthology)
Identifier: G3UW46

Regulation collected from pathway and interaction resources:
- Binding partners, no direction known: Xrcc6 [HPRD, Lit-BM-17; PMID 10219089]